Ethanolamine degradation in Rhodococcus equi 103S

Class: Amine and polyamine degradation. Proteins placed by automatic annotation (unreviewed entries).

Member: ethanolamine ammonia-lyase (EC 4.3.1.7). Genes: eutC (REQ_45960, A0A3S5YDA7), eutB (REQ_45970, A0A3S5YDK6)
  ethanolamine = acetaldehyde + NH4(+) [RHEA:15313]
